# Glycolysis / Gluconeogenesis - Capnocytophaga sp. H4358
KEGG pathway caph00010
Organism: Capnocytophaga sp. H4358 (Prokaryotes > Bacteria > Bacteroidota > Capnocytophaga)
The steps and any description are KEGG's general ones. This genome's genes are matched to them by orthology.
Class: Metabolism > Carbohydrate metabolism

## Gluconeogenesis, oxaloacetate => fructose-6P (module M00003, complete in this genome)
1) Oxaloacetate => Phosphoenolpyruvate. ATP + Oxaloacetate <=> ADP + Phosphoenolpyruvate + CO2 (R00341, EC 4.1.1.49). Catalysed by phosphoenolpyruvate carboxykinase (ATP): pckA (CGC49_10165).
2) Phosphoenolpyruvate <=> 2-Phospho-D-glycerate. 2-Phospho-D-glycerate <=> Phosphoenolpyruvate + H2O (R00658, EC 4.2.1.11). Catalysed by enolase 1/2/3: CGC49_10015.
3) 2-Phospho-D-glycerate <=> 3-Phospho-D-glycerate (R01518, EC 5.4.2.11). Catalysed by 2,3-bisphosphoglycerate-dependent phosphoglycerate mutase: gpmA (CGC49_01730).
4) 3-Phospho-D-glycerate <=> 3-Phospho-D-glyceroyl phosphate. ATP + 3-Phospho-D-glycerate <=> ADP + 3-Phospho-D-glyceroyl phosphate (R01512, EC 2.7.2.3). Catalysed by phosphoglycerate kinase: pgk (CGC49_08995).
5) 3-Phospho-D-glyceroyl phosphate <=> D-Glyceraldehyde 3-phosphate. D-Glyceraldehyde 3-phosphate + Orthophosphate + NAD+ <=> 3-Phospho-D-glyceroyl phosphate + NADH + H+ (R01061, EC 1.2.1.12). Catalysed by glyceraldehyde 3-phosphate dehydrogenase (phosphorylating): gap (CGC49_00785).
6) D-Glyceraldehyde 3-phosphate <=> Glycerone phosphate (R01015, EC 5.3.1.1). Catalysed by triosephosphate isomerase (TIM): CGC49_00625.
7) Glycerone phosphate + D-Glyceraldehyde 3-phosphate <=> D-Fructose 1,6-bisphosphate. D-Fructose 1,6-bisphosphate <=> Glycerone phosphate + D-Glyceraldehyde 3-phosphate (R01068, EC 4.1.2.13). Catalysed by fructose-bisphosphate aldolase, class II: CGC49_00440.
8) D-Fructose 1,6-bisphosphate => D-Fructose 6-phosphate. D-Fructose 1,6-bisphosphate + H2O <=> D-Fructose 6-phosphate + Orthophosphate (R00762, EC 3.1.3.11). Catalysed by fructose-1,6-bisphosphatase I: CGC49_07320.

## Pyruvate oxidation, pyruvate => acetyl-CoA (module M00307, complete in this genome)
1) Pyruvate + Thiamin diphosphate => 2-(alpha-Hydroxyethyl)thiamine diphosphate. Pyruvate + Thiamin diphosphate <=> 2-(alpha-Hydroxyethyl)thiamine diphosphate + CO2 (R00014, EC 1.2.4.1). Catalysed by pyruvate dehydrogenase E1 component subunit alpha: pdhA (CGC49_10250); pyruvate dehydrogenase E1 component subunit beta: CGC49_08220.
2) 2-(alpha-Hydroxyethyl)thiamine diphosphate + Enzyme N6-(lipoyl)lysine <=> [Dihydrolipoyllysine-residue acetyltransferase] S-acetyldihydrolipoyllysine + Thiamin diphosphate (R03270, EC 1.2.4.1). Catalysed by pyruvate dehydrogenase E1 component subunit alpha: pdhA; pyruvate dehydrogenase E1 component subunit beta: CGC49_08220.
3) [Dihydrolipoyllysine-residue acetyltransferase] S-acetyldihydrolipoyllysine <=> Acetyl-CoA + Enzyme N6-(dihydrolipoyl)lysine. Acetyl-CoA + Enzyme N6-(dihydrolipoyl)lysine <=> CoA + [Dihydrolipoyllysine-residue acetyltransferase] S-acetyldihydrolipoyllysine (R02569, EC 2.3.1.12). Catalysed by pyruvate dehydrogenase E2 component (dihydrolipoyllysine-residue acetyltransferase): CGC49_10245.
  Alternative to steps 1-3: Pyruvate => Acetyl-CoA. Pyruvate + CoA + NAD+ <=> Acetyl-CoA + CO2 + NADH + H+ (R00209, EC 1.2.1.104). Catalysed by pyruvate dehydrogenase E1 component subunit alpha: pdhA; pyruvate dehydrogenase E1 component subunit beta: CGC49_08220; dihydrolipoyl dehydrogenase: lpdA (CGC49_02425), lpdA (CGC49_01610); pyruvate dehydrogenase E2 component (dihydrolipoyllysine-residue acetyltransferase): CGC49_10245.
4) Enzyme N6-(dihydrolipoyl)lysine <=> Enzyme N6-(lipoyl)lysine. Enzyme N6-(dihydrolipoyl)lysine + NAD+ <=> Enzyme N6-(lipoyl)lysine + NADH + H+ (R07618, EC 1.8.1.4). Catalysed by dihydrolipoyl dehydrogenase: lpdA.

## Glycolysis (Embden-Meyerhof pathway), glucose => pyruvate (module M00001, partly present)
1) alpha-D-Glucose => alpha-D-Glucose 6-phosphate. Reaction R01786 or R02189 or R09085. No gene is listed for this step.
2) alpha-D-Glucose 6-phosphate <=> D-Fructose 6-phosphate (R13199, EC 5.3.1.9). Catalysed by glucose-6-phosphate isomerase: CGC49_04645.
3) D-Fructose 6-phosphate => D-Fructose 1,6-bisphosphate. ATP + D-Fructose 6-phosphate <=> ADP + D-Fructose 1,6-bisphosphate (R00756, EC 2.7.1.11). Catalysed by 6-phosphofructokinase 1: pfkA (CGC49_00800).
4) D-Fructose 1,6-bisphosphate <=> Glycerone phosphate + D-Glyceraldehyde 3-phosphate. Reaction R01068 (CGC49_00440), as in step 7 of module M00003.
5) Glycerone phosphate <=> D-Glyceraldehyde 3-phosphate. Reaction R01015 (CGC49_00625), as in step 6 of module M00003.
6) D-Glyceraldehyde 3-phosphate <=> 3-Phospho-D-glyceroyl phosphate. Reaction R01061 (gap), as in step 5 of module M00003.
7) 3-Phospho-D-glyceroyl phosphate <=> 3-Phospho-D-glycerate. Reaction R01512 (pgk), as in step 4 of module M00003.
8) 3-Phospho-D-glycerate <=> 2-Phospho-D-glycerate. Reaction R01518 (gpmA), as in step 3 of module M00003.
9) 2-Phospho-D-glycerate <=> Phosphoenolpyruvate. Reaction R00658 (CGC49_10015), as in step 2 of module M00003.
10) Phosphoenolpyruvate => Pyruvate. ATP + Pyruvate <=> ADP + Phosphoenolpyruvate (R00200, EC 2.7.1.40). Catalysed by pyruvate kinase: pyk (CGC49_04060).

## Further reactions
  alpha-D-Glucose <=> beta-D-Glucose (R01602, EC 5.1.3.3). Catalysed by aldose 1-epimerase: CGC49_00700.
  alpha-D-Glucose 6-phosphate <=> beta-D-Glucose 6-phosphate (R02739, EC 5.3.1.9). Catalysed by glucose-6-phosphate isomerase: CGC49_04645.
  alpha-D-Glucose 6-phosphate <=> beta-D-Fructose 6-phosphate (R02740, EC 5.3.1.9). Catalysed by glucose-6-phosphate isomerase: CGC49_04645.
  D-Glyceraldehyde 3-phosphate => 3-Phospho-D-glycerate. D-Glyceraldehyde 3-phosphate + NADP+ + H2O <=> 3-Phospho-D-glycerate + NADPH + H+ (R01058, EC 1.2.1.9). Catalysed by glyceraldehyde-3-phosphate dehydrogenase (NADP+): CGC49_06495.
  Acetate => Acetyl-CoA. ATP + Acetate + CoA <=> AMP + Diphosphate + Acetyl-CoA (R00235, EC 6.2.1.1). Catalysed by acetyl-CoA synthetase: acs (CGC49_08835).
  D-Glucose 1-phosphate <=> alpha-D-Glucose 6-phosphate (R00959, EC 5.4.2.2). Catalysed by phosphoglucomutase: CGC49_11045.

## Modules complete in this genome
  Glycolysis, core module involving three-carbon compounds (M00002)
  Gluconeogenesis, oxaloacetate => fructose-6P (M00003)
  Pyruvate oxidation, pyruvate => acetyl-CoA (M00307)
